# Quorum sensing - Loktanella salsilacus
KEGG pathway lsal02024
Organism: Loktanella salsilacus (Prokaryotes > Bacteria > Alphaproteobacteria > Loktanella)
Genes are placed on KEGG's reference pathway by orthology. The organism may not use every step.
Class: Cellular Processes > Cellular community - prokaryotes

## Interactions and regulation (reference wiring, genes placed by orthology)
* Key: -> activation, -| inhibition, => induced expression, =| repressed expression, --- binding, -+- dissociation, ..> indirect effect, -/- lost interaction, ... state change.
* KBK07_08645 [sdiA] group (KBK07_08645 [sdiA], KBK07_08650 [sdiA], KBK07_18105 [sdiA], KBK07_18110 [sdiA]) => KBK07_05445 [gadB]
* KBK07_01500 [raiI] is linked to KBK07_01495 [raiR] via N-Hexanoyl-L-homoserine lactone/N-Heptanoylhomoserine lactone/N-Octanoyl-L-homoserine lactone
* KBK07_01495 [raiR] => KBK07_01500 [raiI]

## Genes
* hfq (KBK07_06885): RNA chaperone Hfq [K03666]
* KBK07_05950: anthranilate synthase component I [K01657; EC 4.1.3.27]
* KBK07_05930: aminodeoxychorismate/anthranilate synthase component II [K01658; EC 4.1.3.27]
* KBK07_07730: 3-deoxy-7-phosphoheptulonate synthase class II [K01626; EC 2.5.1.54]
* KBK07_06480: PhzF family phenazine biosynthesis protein [K06998; EC 5.3.3.17]
* KBK07_08645: LuxR family transcriptional regulator [K07782]
* KBK07_08650: autoinducer binding domain-containing protein [K07782]
* KBK07_18105: LuxR family transcriptional regulator [K07782]
* KBK07_18110: autoinducer binding domain-containing protein [K07782]
* KBK07_05445: glutamate decarboxylase [K01580; EC 4.1.1.15]
* KBK07_01500: autoinducer synthase [K20249; EC 2.3.1.184]
* KBK07_01495: LuxR family transcriptional regulator [K25873]
* KBK07_19080: extracellular solute-binding protein [K02055]
* KBK07_04175: extracellular solute-binding protein [K02055]
* KBK07_10095: extracellular solute-binding protein [K02055]
* KBK07_11705: ABC transporter substrate-binding protein [K02055]
* KBK07_12745: extracellular solute-binding protein [K02055]
* KBK07_04150: extracellular solute-binding protein [K02055]
* KBK07_19070: ABC transporter permease [K02053]
* KBK07_10080: ABC transporter permease [K02053]
* KBK07_11715: ABC transporter permease [K02053]
* KBK07_12755: ABC transporter permease [K02053]
* KBK07_04135: ABC transporter permease [K02053]
* KBK07_19075: ABC transporter permease [K02054]
* KBK07_10085: ABC transporter permease [K02054]
* KBK07_11710: ABC transporter permease subunit [K02054]
* KBK07_12750: ABC transporter permease [K02054]
* KBK07_04130: ABC transporter permease [K02054]
* KBK07_19065: ABC transporter ATP-binding protein [K02052]
* KBK07_10100: ABC transporter ATP-binding protein [K02052]
* KBK07_11720: ABC transporter ATP-binding protein [K02052]
* KBK07_12740: ABC transporter ATP-binding protein [K02052]
* KBK07_00250: ABC transporter substrate-binding protein [K01999]
* KBK07_05120: substrate-binding protein [K01999]
* KBK07_07720: ABC transporter substrate-binding protein [K01999]
* KBK07_00240: branched-chain amino acid ABC transporter permease [K01997]
* KBK07_05115: branched-chain amino acid ABC transporter permease [K01997]
* KBK07_07705: branched-chain amino acid ABC transporter permease [K01997]
* KBK07_00245: branched-chain amino acid ABC transporter permease [K01998]
* KBK07_07700: branched-chain amino acid ABC transporter permease [K01998]
* KBK07_00235: ABC transporter ATP-binding protein [K01995]
* KBK07_05105: ABC transporter ATP-binding protein [K01995]
* KBK07_07715: ABC transporter ATP-binding protein [K01995]
* KBK07_00255: ABC transporter ATP-binding protein [K01996]
* KBK07_05100: ABC transporter ATP-binding protein [K01996]
* KBK07_07710: ABC transporter ATP-binding protein [K01996]
* KBK07_00230: AMP-binding protein [K01897; EC 6.2.1.3]
* KBK07_13410: AMP-binding protein [K01897; EC 6.2.1.3]
* KBK07_11455: transcriptional repressor [K09823]
* ribA (KBK07_15730): GTP cyclohydrolase II [K01497; EC 3.5.4.25]
* ribD (KBK07_10570): bifunctional diaminohydroxyphosphoribosylaminopyrimidine deaminase/5-amino-6-(5-phosphoribosylamino)uracil reductase RibD [K11752; EC 3.5.4.26, 1.1.1.193]
* KBK07_03675: DMT family transporter [K09936]
* KBK07_12555: peptide ABC transporter substrate-binding protein [K15580]
* oppB (KBK07_12550): oligopeptide ABC transporter permease OppB [K15581]
* KBK07_12545: ABC transporter permease subunit [K15582]
* KBK07_09110: ABC transporter ATP-binding protein [K15583]
* oppD (KBK07_12540): oligopeptide ABC transporter ATP-binding protein OppD [K15583]
* KBK07_12535: ATP-binding cassette domain-containing protein [K10823]
* KBK07_18320: dipeptide ABC transporter ATP-binding protein [K10823]
* KBK07_06690: ABC transporter substrate-binding protein [K02035]
* KBK07_07890: ABC transporter substrate-binding protein [K02035]
* KBK07_09120: peptide ABC transporter substrate-binding protein [K02035]
* KBK07_09550: ABC transporter substrate-binding protein [K02035]
* KBK07_09590: ABC transporter substrate-binding protein [K02035]
* KBK07_17735: ABC transporter substrate-binding protein [K02035]
* KBK07_18325: ABC transporter substrate-binding protein [K02035]
* KBK07_10450: ABC transporter substrate-binding protein [K02035]
* KBK07_19110: ABC transporter permease [K02033]
* KBK07_09125: ABC transporter permease [K02033]
* KBK07_09555: ABC transporter permease [K02033]
* KBK07_09595: ABC transporter permease [K02033]
* KBK07_10445: ABC transporter permease [K02033]
* KBK07_17745: ABC transporter permease [K02033]
* KBK07_18330: ABC transporter permease [K02033]
* KBK07_19105: ABC transporter permease [K02034]
* KBK07_09130: ABC transporter permease [K02034]
* KBK07_09560: ABC transporter permease [K02034]
* KBK07_09600: ABC transporter permease [K02034]
* KBK07_10440: ABC transporter permease [K02034]
* KBK07_17750: ABC transporter permease [K02034]
* KBK07_18335: ABC transporter permease [K02034]
* KBK07_19100: ABC transporter ATP-binding protein [K02031]
* KBK07_09540: ABC transporter ATP-binding protein [K02031]
* KBK07_09605: ABC transporter ATP-binding protein [K02031]
* KBK07_10430: ABC transporter ATP-binding protein [K02031]
* KBK07_17755: ABC transporter ATP-binding protein [K02031]
* KBK07_18315: ABC transporter ATP-binding protein [K02031]
* KBK07_19095: ABC transporter ATP-binding protein [K02032]
* KBK07_09115: dipeptide ABC transporter ATP-binding protein [K02032]
* KBK07_10435: ATP-binding cassette domain-containing protein [K02032]
* yidC (KBK07_01115): membrane protein insertase YidC [K03217]
* secE (KBK07_00815): preprotein translocase subunit SecE [K03073]
* secG (KBK07_03895): preprotein translocase subunit SecG [K03075]
* secY (KBK07_01020): preprotein translocase subunit SecY [K03076]
* yajC (KBK07_08715): preprotein translocase subunit YajC [K03210]
* secA (KBK07_15010): preprotein translocase subunit SecA [K03070; EC 7.4.2.8]
* ftsY (KBK07_10290): signal recognition particle-docking protein FtsY [K03110]
* secB (KBK07_15245): protein-export chaperone SecB [K03071]
* ffh (KBK07_13895): signal recognition particle protein [K03106; EC 3.6.5.4]
